Pathway: DNA replication - Acholeplasma brassicae
KEGG pathway abra03030
Organism: Acholeplasma brassicae (Prokaryotes > Bacteria > Mycoplasmatota > Acholeplasma)
The steps and any description are KEGG's general ones. This genome's genes are matched to them by orthology.
Class: Genetic Information Processing > Replication and repair

Genes:
  dnaQ (BN85310180): DNA polymerase III, epsilon subunit [K02342; EC 2.7.7.7]
  dnaE (BN85312810): DNA polymerase III alpha subunit [K02337; EC 2.7.7.7]
  polC (BN85305120): DNA polymerase III polC-type (PolIII) [K03763; EC 2.7.7.7]
  dnaX (BN85316500): DNA polymerase III, gamma and tau subunit [K02343; EC 2.7.7.7]
  holB (BN85302720): DNA polymerase III, delta prime subunit [K02341; EC 2.7.7.7]
  holA (BN85310190): DNA polymerase III, delta subunit [K02340; EC 2.7.7.7]
  dnaN (BN85300020): DNA polymerase III, beta subunit [K02338; EC 2.7.7.7]
  dnaB1 (BN85303200): Replicative DNA helicase [K02314; EC 5.6.2.3]
  dnaG (BN85307170): DNA primase [K02316; EC 2.7.7.101]
  ssb1 (BN85303170): Single-stranded DNA-binding protein [K03111]
  ssb2 (BN85307770): Single-stranded DNA-binding protein [K03111]
  rnhA (BN85314550): Ribonuclease H [K03469; EC 3.1.26.4]
  rnhB (BN85306330): Ribonuclease HII [K03470; EC 3.1.26.4]
  rnhC (BN85309030): Ribonuclease [K03471; EC 3.1.26.4]
  polA (BN85306400): DNA polymerase I [K02335; EC 2.7.7.7]
  ligA (BN85315970): DNA ligase [K01972; EC 6.5.1.2]
